# Bacillus thuringiensis serovar morrisoni BGSC 4AA1

Carbohydrate-active enzymes of this genome, by CAZy family (locus or protein name [GenBank protein]).
Taxonomy ID: 1441
Lineage: cellular organisms; Bacteria; Bacillati; Bacillota; Bacilli; Caryophanales; Bacillaceae; Bacillus; Bacillus cereus group; Bacillus thuringiensis
Glycoside Hydrolases (GH) in 33 proteins; GlycosylTransferases (GT) in 49 proteins; Carbohydrate Esterases (CE) in 15 proteins; Auxiliary Activitys (AA) in 3 proteins; Carbohydrate-Binding Modules (CBM) in 16 proteins

GH4
  SD98_27815 [AJQ61934.1]
GH5
  SD98_18215 [AJQ62320.1]
GH8
  SD98_14120 [AJQ59382.1]
GH13
  SD98_02040 [AJQ57137.1]
  SD98_17925 [AJQ60085.1]
  SD98_06420 [AJQ57933.1]
  SD98_21350 [AJQ60738.1]
  SD98_03125 [AJQ57327.1]
GH18+CBM2
  SD98_02110 [AJQ57151.1]
GH18+CE4+GT2
  SD98_17655 [AJQ60033.1]
GH23
  SD98_12910 [AJQ59157.1]
  SD98_08975 [AJQ58419.1]
GH25
  SD98_20025 [AJQ60487.1]
  SD98_19040 [AJQ60294.1]
  SD98_11970 [AJQ58980.1]
  SD98_14895 [AJQ59521.1]
GH32
  SD98_04110 [AJQ57495.1]
GH73
  SD98_13020 [AJQ59174.1]
  SD98_19815 [AJQ60446.1]
  SD98_04780 [AJQ57622.1]
GH113
  SD98_16880 [AJQ59892.1]
GH126
  SD98_27885 [AJQ61948.1]
GH170
  SD98_04450 [AJQ57562.1]
  SD98_04270 [AJQ57526.1]
  SD98_04300 [AJQ57532.1]
GHnc
  SD98_31315 [AJQ62738.1]
  SD98_10440 [AJQ58697.1]
  SD98_30915 [AJQ62662.1]
GT1
  SD98_13885 [AJQ59336.1]
  SD98_14300 (fragment) [AJQ59416.1]
  SD98_10945 [AJQ58787.1]
  SD98_31740 [AJQ62814.1]
  SD98_14305 (fragment) [AJQ59417.1]
GT2
  SD98_09075 [AJQ58438.1]
  SD98_08620 [AJQ58352.1]
  SD98_27965 [AJQ61964.1]
  SD98_11740 [AJQ58936.1]
  SD98_28125 [AJQ61995.1]
  SD98_28915 [AJQ62147.1]
  SD98_28120 [AJQ61994.1]
  SD98_18115 [AJQ60118.1]
  SD98_28945 [AJQ62153.1]
  SD98_18110 [AJQ60117.1]
  SD98_28930 [AJQ62150.1]
  SD98_06680 [AJQ57982.1]
  SD98_06700 [AJQ57986.1]
  SD98_28145 [AJQ61999.1]
GT2+GT2
  SD98_02405 [AJQ62225.1]
  SD98_10045 [AJQ58623.1]
  SD98_02420 [AJQ62226.1]
GT4
  SD98_08335 [AJQ58297.1]
  SD98_28135 (fragment) [AJQ61997.1]
  SD98_08625 [AJQ58353.1]
  SD98_25315 [AJQ61488.1]
  SD98_28885 [AJQ62141.1]
GT5
  SD98_25915 [AJQ62366.1]
GT26
  SD98_28880 [AJQ62140.1]
  SD98_15115 [AJQ59562.1]
GT28
  SD98_22570 [AJQ60967.1]
  SD98_20805 [AJQ62329.1]
  SD98_02440 [AJQ57212.1]
GT35
  SD98_25910 [AJQ61601.1]
GT51
  SD98_08410 [AJQ58312.1]
  SD98_02685 [AJQ57243.1]
  SD98_12035 [AJQ58993.1]
  SD98_05800 [AJQ57815.1]
  SD98_07915 [AJQ58221.1]
  SD98_28665 [AJQ62097.1]
GT119
  SD98_20810 [AJQ60637.1]
  SD98_20995 [AJQ60671.1]
  SD98_22110 [AJQ60881.1]
  SD98_06675 [AJQ57981.1]
GT121
  SD98_08615 [AJQ58351.1]
GTnc
  SD98_28140 [AJQ61998.1]
  SD98_18080 [AJQ60111.1]
GTnc+GTnc
  SD98_18165 [AJQ60128.1]
CE4
  SD98_15465 [AJQ59628.1]
  SD98_18745 [AJQ62322.1]
  SD98_19800 [AJQ60443.1]
  SD98_16560 [AJQ59833.1]
  SD98_27790 [AJQ61929.1]
  SD98_13040 [AJQ59178.1]
  SD98_02305 [AJQ57190.1]
  SD98_00765 [AJQ56940.1]
  SD98_09560 [AJQ58529.1]
  SD98_10450 [AJQ58698.1]
  SD98_10400 [AJQ58690.1]
  SD98_20275 [AJQ60533.1]
CE9
  SD98_21560 [AJQ62338.1]
CE14
  SD98_08330 [AJQ58296.1]
AA10
  SD98_14920 [AJQ59526.1]
AA10+CBM5
  SD98_18130 [AJQ60121.1]
  SD98_14745 [AJQ59496.1]
CBM32
  SD98_12670 [AJQ59110.1]
CBM34+GH13
  SD98_21345 [AJQ60737.1]
CBM41+CBM48+GH13
  SD98_14435 [AJQ59440.1]
CBM48+GH13
  SD98_25930 [AJQ61604.1]
CBM50
  SD98_23595 [AJQ61167.1]
  SD98_23430 [AJQ61135.1]
  SD98_08070 [AJQ58250.1]
  SD98_08035 [AJQ58243.1]
CBM50+CBM50+GH18
  SD98_18700 [AJQ60231.1]
CBM68+CBM48+GH13
  SD98_25035 [AJQ61437.1]
CBM92
  SD98_18205 [AJQ60136.1]